# Glyoxylate and dicarboxylate metabolism - Pseudorhizobium banfieldiae
KEGG pathway rht00630
Organism: Pseudorhizobium banfieldiae (Prokaryotes > Bacteria > Alphaproteobacteria > Pseudorhizobium)
The steps and any description are KEGG's general ones. This genome's genes are matched to them by orthology.
Class: Metabolism > Carbohydrate metabolism

Glyoxylate cycle (module M00012, complete in this genome):
1. Acetyl-CoA + Oxaloacetate <=> Citrate. Citrate + CoA <=> Acetyl-CoA + H2O + Oxaloacetate (R00351, EC 2.3.3.1). Catalysed by citrate synthase: gltA (NT26_1612).
2. Citrate <=> cis-Aconitate. Citrate <=> cis-Aconitate + H2O (R01325, EC 4.2.1.3). Catalysed by aconitate hydratase: acnA (NT26_3541).
3. cis-Aconitate <=> Isocitrate. Isocitrate <=> cis-Aconitate + H2O (R01900, EC 4.2.1.3). Catalysed by aconitate hydratase: acnA.
4. Isocitrate => Glyoxylate. Isocitrate <=> Succinate + Glyoxylate (R00479, EC 4.1.3.1). Catalysed by isocitrate/methylisocitrate lyase: aceA (NT26_0272).
5. Acetyl-CoA + Glyoxylate <=> (S)-Malate. (S)-Malate + CoA <=> Acetyl-CoA + H2O + Glyoxylate (R00472, EC 2.3.3.9). Catalysed by malate synthase: glcB (NT26_3880), glcB (NT26_p10250).
6. (S)-Malate <=> Oxaloacetate. (S)-Malate + NAD+ <=> Oxaloacetate + NADH + H+ (R00342, EC 1.1.1.37). Catalysed by malate dehydrogenase: mdh (NT26_3492).

Propanoyl-CoA metabolism, propanoyl-CoA => succinyl-CoA (module M00741, complete in this genome):
1. Propanoyl-CoA => (S)-Methylmalonyl-CoA. ATP + Propanoyl-CoA + HCO3- <=> ADP + Orthophosphate + (S)-Methylmalonyl-CoA (R01859, EC 6.4.1.3). Catalysed by propionyl-CoA carboxylase alpha subunit: PCCA (NT26_3937); propionyl-CoA carboxylase beta subunit: NT26_3940.
2. (S)-Methylmalonyl-CoA => (R)-Methylmalonyl-CoA. (R)-Methylmalonyl-CoA <=> (S)-Methylmalonyl-CoA (R02765, EC 5.1.99.1). Catalysed by methylmalonyl-CoA/ethylmalonyl-CoA epimerase: Putative glyoxalase I family protein (NT26_1282).
3. (R)-Methylmalonyl-CoA <=> Succinyl-CoA (R00833, EC 5.4.99.2). Catalysed by methylmalonyl-CoA mutase: bhbA (NT26_3935).

Further reactions:
  Acetyl-CoA => Acetoacetyl-CoA. 2 Acetyl-CoA <=> CoA + Acetoacetyl-CoA (R00238, EC 2.3.1.9). Catalysed by acetyl-CoA C-acetyltransferase: NT26_0120, phbA (NT26_3604), NT26_3632.
  Acetoacetyl-CoA => (R)-3-Hydroxybutanoyl-CoA. (R)-3-Hydroxybutanoyl-CoA + NADP+ <=> Acetoacetyl-CoA + NADPH + H+ (R01977, EC 1.1.1.36). Catalysed by acetoacetyl-CoA reductase: phbB (NT26_3603).
  (2S)-Ethylmalonyl-CoA <=> (2R)-Ethylmalonyl-CoA (R09979, EC 5.1.99.1). Catalysed by methylmalonyl-CoA/ethylmalonyl-CoA epimerase: Putative glyoxalase I family protein.
  D-Ribulose 1,5-bisphosphate => 2-Phosphoglycolate + 3-Phospho-D-glycerate. D-Ribulose 1,5-bisphosphate + Oxygen <=> 3-Phospho-D-glycerate + 2-Phosphoglycolate (R03140, EC 4.1.1.39). Catalysed by ribulose-bisphosphate carboxylase large chain: cbbL (NT26_0670); ribulose-bisphosphate carboxylase small chain: cbbS (NT26_0669).
  2-Phosphoglycolate => Glycolate. 2-Phosphoglycolate + H2O <=> Glycolate + Orthophosphate (R01334, EC 3.1.3.18). Catalysed by phosphoglycolate phosphatase: NT26_0429, NT26_0666, NT26_1720, gph (NT26_1909).
  Glycolate + Oxygen <=> Glyoxylate + Hydrogen peroxide (R00475, EC 1.1.3.15). Catalysed by glycolate dehydrogenase FAD-linked subunit: glcD (NT26_0397), glcD (NT26_p10252); glycolate dehydrogenase FAD-binding subunit: NT26_0398, glcE (NT26_p10253); glycolate dehydrogenase iron-sulfur subunit: glcF (NT26_0399), glcF (NT26_p10254).
  Hydrogen peroxide => Oxygen. 2 Hydrogen peroxide <=> Oxygen + 2 H2O (R00009, EC 1.11.1.6). Catalysed by catalase: katA (NT26_0389), katA (NT26_3975).
  Glycine => L-Serine. 5,10-Methylenetetrahydrofolate + Glycine + H2O <=> Tetrahydrofolate + L-Serine (R00945, EC 2.1.2.1). Catalysed by glycine hydroxymethyltransferase: glyA (NT26_1192).
  Hydroxypyruvate => D-Glycerate. D-Glycerate + NAD+ <=> Hydroxypyruvate + NADH + H+ (R01388, EC 1.1.1.26, 1.1.1.81). Catalysed by glyoxylate reductase: NT26_4046; glyoxylate/hydroxypyruvate reductase: NT26_4091.
  Hydroxypyruvate => D-Glycerate. D-Glycerate + NADP+ <=> Hydroxypyruvate + NADPH + H+ (R01392, EC 1.1.1.79, 1.1.1.81). Catalysed by glyoxylate/hydroxypyruvate reductase: NT26_4091.
  Glycine => Ammonia. Glycine + Tetrahydrofolate + NAD+ <=> 5,10-Methylenetetrahydrofolate + Ammonia + CO2 + NADH + H+ (R01221, EC 1.4.1.27). Catalysed by glycine cleavage system P protein (glycine dehydrogenase): gcvP (NT26_1937); dihydrolipoyl dehydrogenase: lpD (NT26_1623), lpdV (NT26_2591), lpd (NT26_3485); glycine cleavage system T protein (aminomethyltransferase): gcvT (NT26_1935); glycine cleavage system H protein: gcvH (NT26_1936).
  Formate <=> CO2. Formate + NAD+ <=> H+ + CO2 + NADH (R00519, EC 1.17.1.9). Catalysed by formate dehydrogenase major subunit: fdsA (NT26_3470); formate dehydrogenase iron-sulfur subunit: fdsB (NT26_3471); formate dehydrogenase subunit delta: fdsD (NT26_3468); formate dehydrogenase subunit gamma: fdsG (NT26_3472).
  Glycolate <=> Glyoxylate. Glycolate + NADP+ <=> Glyoxylate + NADPH + H+ (R00465, EC 1.1.1.79). Catalysed by glyoxylate/hydroxypyruvate reductase: NT26_4091.
  Glycolate => Glyoxylate. Glycolate + Acceptor <=> Glyoxylate + Reduced acceptor (R00476, EC 1.1.99.14). Catalysed by glycolate dehydrogenase FAD-linked subunit: glcD; glycolate dehydrogenase FAD-binding subunit: NT26_0398, glcE; glycolate dehydrogenase iron-sulfur subunit: glcF.
  Glycolate <=> Glyoxylate. Glycolate + NAD+ <=> Glyoxylate + NADH + H+ (R00717, EC 1.1.1.26). Catalysed by glyoxylate reductase: NT26_4046.
  L-Glutamate => L-Glutamine. ATP + L-Glutamate + Ammonia <=> ADP + Orthophosphate + L-Glutamine (R00253, EC 6.3.1.2). Catalysed by glutamine synthetase: glnA (NT26_0267), glnA (NT26_0296), NT26_0955, glnA (NT26_1809), NT26_2189, glnII (NT26_3725).
  D-Glycerate <=> 2-Hydroxy-3-oxopropanoate. D-Glycerate + NAD+ <=> 2-Hydroxy-3-oxopropanoate + NADH + H+ (R01745, EC 1.1.1.60). Catalysed by 2-hydroxy-3-oxopropionate reductase: glxR (NT26_3719).
  D-Glycerate <=> 2-Hydroxy-3-oxopropanoate. D-Glycerate + NADP+ <=> 2-Hydroxy-3-oxopropanoate + NADPH + H+ (R01747, EC 1.1.1.60). Catalysed by 2-hydroxy-3-oxopropionate reductase: glxR.
  D-Glycerate => 2-Phospho-D-glycerate. D-Glycerate + ATP <=> 2-Phospho-D-glycerate + ADP (R08572, EC 2.7.1.165). Catalysed by glycerate 2-kinase: ttuD (NT26_3755).
  Acetate => Acetyl-CoA. ATP + Acetate + CoA <=> AMP + Diphosphate + Acetyl-CoA (R00235, EC 6.2.1.1). Catalysed by acetyl-CoA synthetase: NT26_3400, acsA (NT26_3811), acsA (NT26_p10255).
  (R,R)-Tartaric acid <=> Oxaloacetate. (R,R)-Tartaric acid <=> Oxaloacetate + H2O (R00339, EC 4.2.1.32). Catalysed by L(+)-tartrate dehydratase alpha subunit: NT26_p10292; L(+)-tartrate dehydratase beta subunit: NT26_p10291.
  4-Hydroxy-2-oxoglutarate <=> Pyruvate + Glyoxylate (R00470, EC 4.1.3.42). Catalysed by 2-dehydro-3-deoxyphosphogluconate aldolase / (4S)-4-hydroxy-2-oxoglutarate aldolase: eda (NT26_2804).
  N-Formylderivatives => Formate. 10-Formyltetrahydrofolate + H2O <=> Formate + Tetrahydrofolate (R00944, EC 3.5.1.10). Catalysed by formyltetrahydrofolate deformylase: purU (NT26_3105).
  meso-Tartaric acid <=> 2-Hydroxy-3-oxosuccinate. meso-Tartaric acid + NAD+ <=> 2-Hydroxy-3-oxosuccinate + NADH + H+ (R02545, EC 1.1.1.93). Catalysed by tartrate dehydrogenase/decarboxylase / D-malate dehydrogenase: yeaU (NT26_0727), ttuC (NT26_0728).
  (R,R)-Tartaric acid <=> 2-Hydroxy-3-oxosuccinate. (R,R)-Tartaric acid + NAD+ <=> 2-Hydroxy-3-oxosuccinate + NADH + H+ (R06180, EC 1.1.1.93). Catalysed by tartrate dehydrogenase/decarboxylase / D-malate dehydrogenase: yeaU, ttuC.

Compounds on the reference map, across all species:
Oxygen; CO2; Ammonia; Pyruvate; Acetyl-CoA; L-Glutamate; 2-Oxoglutarate; Hydrogen peroxide; Acetate; Oxaloacetate; Glycine; Succinate; Glyoxylate; Formate; L-Glutamine; L-Serine; Succinyl-CoA; Propanoyl-CoA; Glycerone phosphate; Butanoyl-CoA; (S)-Malate; Citrate; Glycolate; Hydroxypyruvate; 3-Phospho-D-glycerate; Oxalate; D-Glycerate; Glycolaldehyde; Isocitrate; Oxalyl-CoA; Acetoacetyl-CoA; cis-Aconitate; meso-Tartaric acid; 2-Phospho-D-glycerate; (S)-Methylmalonyl-CoA; Formyl-CoA; Crotonoyl-CoA; Pentanoyl-CoA; (R,R)-Tartaric acid; Dihydroxyfumarate; 2-Phosphoglycolate; 4-Hydroxy-2-oxoglutarate; 2-Hydroxy-3-oxopropanoate; D-Ribulose 1,5-bisphosphate; (R)-Methylmalonyl-CoA; Ethylene glycol; Mesaconate; 3-Ethylmalate; 3-Oxalomalate; 3-Propylmalate; Formyl phosphate; 2-Hydroxy-3-oxoadipate; 2-Hydroxy-3-oxosuccinate; trans-2,3-Epoxysuccinate; (R)-3-Hydroxybutanoyl-CoA; L-threo-3-Methylaspartate; L-Malyl-CoA; L-erythro-3-Methylmalyl-CoA; 2-Methylfumaryl-CoA; N-Formylderivatives; (2S)-Ethylmalonyl-CoA; (2S)-Methylsuccinyl-CoA; (2R)-Ethylmalonyl-CoA; D-Ribulose 1-phosphate

Modules complete in this genome:
  Glyoxylate cycle (M00012)
  Propanoyl-CoA metabolism, propanoyl-CoA => succinyl-CoA (M00741)
  Glycine cleavage system (M00621)

Related pathways:
  Glycolysis / Gluconeogenesis; Citrate cycle (TCA cycle); Pentose phosphate pathway; Ascorbate and aldarate metabolism; Fatty acid degradation; Purine metabolism; Alanine, aspartate and glutamate metabolism; Glycine, serine and threonine metabolism; Pyruvate metabolism; Carbon fixation by Calvin cycle; Vitamin B6 metabolism; Nitrogen metabolism
